Organism: Eucalyptus grandis
Source: MapMan bin assignment (PLAZA 5.0)

Genes assigned to this bin (1):
- LOC104432776 (cytochrome P450 93B16)

MapMan bin: Secondary metabolism > phenolics > flavonoid biosynthesis > flavones > type-II flavone synthase
Identifier: 9.2.2.4.2
Parent bin: Secondary metabolism > phenolics > flavonoid biosynthesis > flavones
